# Chromatin organisation > organelle machinery > plastid nucleoid-associated activities

Organism: Salvia bowleyana
Source: MapMan bin assignment (PLAZA 5.0)

Chromatin organisation > organelle machinery > plastid nucleoid-associated activities > DNA-binding factor (PEND) (1):
SalBow4G0791

Chromatin organisation > organelle machinery > plastid nucleoid-associated activities > regulatory protein (TCP34) (1):
- SalBow2G2200

Identifier: 12.6.2
Parent bin: Chromatin organisation > organelle machinery
Child terms with annotated genes: Chromatin organisation > organelle machinery > plastid nucleoid-associated activities > DNA-binding factor (PEND) (1); Chromatin organisation > organelle machinery > plastid nucleoid-associated activities > regulatory protein (TCP34) (1)
